Tetrahydrofolylpolyglutamate biosynthesis in Parastagonospora nodorum SN15

Class: Cofactor biosynthesis. Proteins placed by automatic annotation (unreviewed entries).

Member: tetrahydrofolate synthase (EC 6.3.2.17). Genes: JI435_008420 (A0A7U2ERJ0)
  (6S)-5,6,7,8-tetrahydrofolyl-(gamma-L-Glu)(n) + L-glutamate + ATP = (6S)-5,6,7,8-tetrahydrofolyl-(gamma-L-Glu)(n+1) + ADP + phosphate + H(+) [RHEA:10580]
Other members. Genes: JI435_053350 (A0A7U2FBT3)
